Organism: Corynebacterium poyangense. Proteins placed by automatic annotation (unreviewed entries).

Sub-pathway: 5-aminolevulinate from L-glutamyl-tRNA(Glu)
Step 1 of 2: glutamyl-tRNA reductase (EC 1.2.1.70). Genes: hemA (GP475_01905, A0A7H0SLU9)
  (S)-4-amino-5-oxopentanoate + tRNA(Glu) + NADP(+) = L-glutamyl-tRNA(Glu) + NADPH + H(+) [RHEA:12344]
Step 2 of 2: glutamate-1-semialdehyde 2,1-aminomutase (EC 5.4.3.8). Genes: hemL (GP475_01955, A0A7H0SLV9)
  (S)-4-amino-5-oxopentanoate = 5-aminolevulinate [RHEA:14265]

Sub-pathway: coproporphyrinogen-III from 5-aminolevulinate
Step 1 of 4: porphobilinogen synthase (EC 4.2.1.24). Genes: hemB (GP475_01925, A0A7H0SLV3)
  2 5-aminolevulinate = porphobilinogen + 2 H2O + H(+) [RHEA:24064]
Step 4 of 4: uroporphyrinogen decarboxylase (EC 4.1.1.37). Genes: hemE (GP475_01940, A0A7H0SLV6)
  uroporphyrinogen III + 4 H(+) = coproporphyrinogen III + 4 CO2 [RHEA:19865]

Pathway: protoporphyrin-IX biosynthesis (porphyrin-containing compound metabolism) in Corynebacterium poyangense.
